Organism: Pseudoalteromonas piratica. Proteins placed by automatic annotation (unreviewed entries).

Sub-pathway: L-histidine from 5-phospho-alpha-D-ribose 1-diphosphate
Step 1 of 9: ATP phosphoribosyltransferase (EC 2.4.2.17). Genes: hisG (OM33_18430, A0A0A7ELV4)
  1-(5-phospho-beta-D-ribosyl)-ATP + diphosphate = 5-phospho-alpha-D-ribose 1-diphosphate + ATP [RHEA:18473]
Step 3 of 9: phosphoribosyl-AMP cyclohydrolase (EC 3.5.4.19); phosphoribosyl-ATP diphosphatase (EC 3.6.1.31). Genes: hisI (OM33_18395, A0A0A7EK91)
  1-(5-phospho-beta-D-ribosyl)-5'-AMP + H2O = 1-(5-phospho-beta-D-ribosyl)-5-[(5-phospho-beta-D-ribosylamino)methylideneamino]imidazole-4-carboxamide [RHEA:20049]
  1-(5-phospho-beta-D-ribosyl)-ATP + H2O = 1-(5-phospho-beta-D-ribosyl)-5'-AMP + diphosphate + H(+) [RHEA:22828]
Step 4 of 9: 1-(5-phosphoribosyl)-5-[(5-phosphoribosylamino)methylideneamino]imidazole-4-carboxamide isomerase (EC 5.3.1.16). Genes: hisA (OM33_18405, A0A0A7ELU8)
  1-(5-phospho-beta-D-ribosyl)-5-[(5-phospho-beta-D-ribosylamino)methylideneamino]imidazole-4-carboxamide = 5-[(5-phospho-1-deoxy-D-ribulos-1-ylimino)methylamino]-1-(5-phospho-beta-D-ribosyl)imidazole-4-carboxamide [RHEA:15469]
Step 5 of 9: imidazole glycerol-phosphate synthase (EC 4.3.2.10). Genes: OM33_18400 (A0A0A7EK55)
  5-[(5-phospho-1-deoxy-D-ribulos-1-ylimino)methylamino]-1-(5-phospho-beta-D-ribosyl)imidazole-4-carboxamide + L-glutamine = D-erythro-1-(imidazol-4-yl)glycerol 3-phosphate + 5-amino-1-(5-phospho-beta-D-ribosyl)imidazole-4-carboxamide + L-glutamate + H(+) [RHEA:24793]
Step 5 of 9: imidazole glycerol-phosphate synthase (EC 4.3.2.10); glutaminase (EC 3.5.1.2). Genes: hisH (OM33_18410, A0A0A7EM44)
  5-[(5-phospho-1-deoxy-D-ribulos-1-ylimino)methylamino]-1-(5-phospho-beta-D-ribosyl)imidazole-4-carboxamide + L-glutamine = D-erythro-1-(imidazol-4-yl)glycerol 3-phosphate + 5-amino-1-(5-phospho-beta-D-ribosyl)imidazole-4-carboxamide + L-glutamate + H(+) [RHEA:24793]
  L-glutamine + H2O = L-glutamate + NH4(+) [RHEA:15889]
Step 6 of 9: imidazoleglycerol-phosphate dehydratase (EC 4.2.1.19); histidinol-phosphatase (EC 3.1.3.15). Genes: hisB (OM33_18415, A0A0A7EKG7)
  D-erythro-1-(imidazol-4-yl)glycerol 3-phosphate = 3-(imidazol-4-yl)-2-oxopropyl phosphate + H2O [RHEA:11040]
  L-histidinol phosphate + H2O = L-histidinol + phosphate [RHEA:14465]
Step 7 of 9: histidinol-phosphate transaminase (EC 2.6.1.9). Genes: hisC (OM33_18420, A0A0A7EK97)
  L-histidinol phosphate + 2-oxoglutarate = 3-(imidazol-4-yl)-2-oxopropyl phosphate + L-glutamate [RHEA:23744]
Step 9 of 9: histidinol dehydrogenase (EC 1.1.1.23). Genes: hisD (OM33_18425, A0A0A7EK61)
  L-histidinol + 2 NAD(+) + H2O = L-histidine + 2 NADH + 3 H(+) [RHEA:20641]

Pathway: L-histidine biosynthesis (amino-acid biosynthesis) in Pseudoalteromonas piratica.
